Lipopolysaccharide biosynthesis in Grimontia celer

Class: Bacterial outer membrane biogenesis. Proteins placed by automatic annotation (unreviewed entries).

Member: 3-deoxy-8-phosphooctulonate synthase (EC 2.5.1.55). Genes: kdsA (GCE9029_00219, A0A128ES46)
  D-arabinose 5-phosphate + phosphoenolpyruvate + H2O = 3-deoxy-alpha-D-manno-2-octulosonate-8-phosphate + phosphate [RHEA:14053]
Member: Kdo2-lipid IVA acyltransferase (EC 2.3.1.241). Genes: htrB (GCE9029_04095, A0A128FB08)
  an alpha-Kdo-(2->4)-alpha-Kdo-(2->6)-lipid IVA + a fatty acyl-[ACP] = an alpha-Kdo-(2->4)-alpha-Kdo-(2->6)-(acyl)-lipid IVA + holo-[ACP] [RHEA:69396]
Member: acyl-Kdo2-lipid IVA acyltransferase (EC 2.3.1.243). Genes: msbB (GCE9029_04420, A0A128FD71)
  an alpha-Kdo-(2->4)-alpha-Kdo-(2->6)-(acyl)-lipid IVA + a fatty acyl-[ACP] = an alpha-Kdo-(2->4)-alpha-Kdo-(2->6)-lipid A + holo-[ACP] [RHEA:69400]
